MapMan bin: Chromatin organisation > histone modifications > histone phosphorylation
Species: Chondrus crispus
Database: MapMan bin assignment (Mercator4 X4, Ensembl Plants 39)
Identifier: 12.3.6
Parent bin: Chromatin organisation > histone modifications
Child terms with annotated genes: Chromatin organisation > histone modifications > histone phosphorylation > Aurora kinase (2)

Chromatin organisation > histone modifications > histone phosphorylation > Aurora kinase (2):
- CHC_T00008947001 (Serine/threonine protein kinase)
- CHC_T00009288001 (Serine/threonine protein kinase)
